# Staphylococcus edaphicus CCM 8731

Carbohydrate-active enzymes of this genome, by CAZy family (locus or protein name [GenBank protein]).
Taxonomy ID: 1955013
Lineage: cellular organisms; Bacteria; Bacillati; Bacillota; Bacilli; Caryophanales; Staphylococcaceae; Staphylococcus
Glycoside Hydrolases (GH) in 19 proteins; GlycosylTransferases (GT) in 23 proteins; Carbohydrate Esterases (CE) in 3 proteins; Carbohydrate-Binding Modules (CBM) in 5 proteins

GH1 (1): MNY58_02655 [UQW82027.1]
GH2 (1): MNY58_02225 (UidA) [UQW81949.1]
GH3 (1): MNY58_02235 [UQW81950.1]
GH5 (2): MNY58_13485 [UQW81541.1]; MNY58_13480 [UQW81540.1]
GH13 (2): MNY58_07005 [UQW80363.1]; MNY58_12355 (TreC) [UQW81335.1]
GH25 (1): MNY58_13050 [UQW81464.1]
GH32 (1): MNY58_04480 [UQW82356.1]
GH46 (1): MNY58_13490 (fragment) [UQW81542.1]
GH73 (3): MNY58_05730 [UQW82553.1]; MNY58_09340 [UQW80786.1]; MNY58_03255 [UQW82136.1]
GH170 (1): MNY58_03215 [UQW82128.1]
GHnc (5): MNY58_04215 [UQW82312.1]; MNY58_05350 [UQW82491.1]; MNY58_02580 [UQW82013.1]; MNY58_00800 [UQW81685.1]; MNY58_00805 [UQW81686.1]
GT1 (1): MNY58_00090 [UQW81567.1]
GT2 (6): MNY58_05415 [UQW82504.1]; MNY58_01960 [UQW82744.1]; MNY58_10890 [UQW81074.1]; MNY58_01215 [UQW81763.1]; MNY58_11215 [UQW81139.1]; MNY58_00765 (IcaA) [UQW81678.1]
GT4 (5): MNY58_07210 (BshA) [UQW80400.1]; MNY58_00535 (GtfA) [UQW81639.1]; MNY58_00730 (GtfA) [UQW81672.1]; MNY58_11850 (fragment) [UQW81259.1]; MNY58_02930 [UQW82074.1]
GT8 (2): MNY58_00735 (GtfB) [UQW81673.1]; MNY58_00540 (GtfB) [UQW81640.1]
GT26 (1): MNY58_11235 [UQW81141.1]
GT28 (2): MNY58_07385 [UQW80433.1]; MNY58_09475 [UQW80809.1]
GT51 (3): MNY58_07250 [UQW80408.1]; MNY58_05930 [UQW82591.1]; MNY58_04850 (SgtB) [UQW82425.1]
GT119 (2): MNY58_04270 [UQW82323.1]; MNY58_09020 [UQW80728.1]
GTnc (1): MNY58_11845 (fragment) [UQW81258.1]
CE4 (1): MNY58_00760 (IcaB) [UQW81677.1]
CE9 (1): MNY58_10905 (NagA) [UQW81077.1]
CEnc (1): MNY58_11795 [UQW81249.1]
CBM50 (1): MNY58_07110 (EbpS) [UQW82775.1]
CBM50+CBM50 (2): MNY58_11110 [UQW81118.1]; MNY58_10630 [UQW81025.1]
CBM50+CBM50+CBM50 (2): MNY58_12945 [UQW81444.1]; MNY58_12410 [UQW81344.1]